Organism: Davidia involucrata
Source: MapMan bin assignment (PLAZA 5.0)

Genes assigned to this bin (1):
- Dinv41707

MapMan bin: RNA processing > organelle machinery > RNA modification > C-to-U RNA editing > PPR-type RNA editing factor activities > RNA editing factor (DYW7)
Identifier: 16.11.3.3.4.32
Parent bin: RNA processing > organelle machinery > RNA modification > C-to-U RNA editing > PPR-type RNA editing factor activities
